Arginine and proline metabolism in Thermaerobacter subterraneus DSM 13965
Subsystem of EMBL GEMs Thermaerobacter subterraneus DSM 13965, a genome-scale metabolic model of Thermaerobacter subterraneus DSM 13965. It holds 31 reactions and 29 genes.
The model file names no subsystems; reactions are grouped by the subsystem or pathway that their identifiers have in BiGG, VMH, KEGG or MetaCyc, so a group may be only a fragment of its pathway.

- N2-Acetyl-L-ornithine + H2O → Acetate + Ornithine in the cytosol. Acetylornithine deacetylase (EC 3.5.1.16), encoded by WP_083855453.1.
- Carbamoyl phosphate + Ornithine ⇌ L-Citrulline + H+ + Phosphate in the cytosol. Ornithine carbamoyltransferase (EC 2.1.3.3), no gene assigned.
- L-Aspartate + ATP + L-Citrulline → AMP + N(omega)-(L-Arginino)succinate + H+ + Diphosphate in the cytosol. Argininosuccinate synthase (EC 6.3.4.5), encoded by WP_006904307.1.
- N(omega)-(L-Arginino)succinate ⇌ L-Arginine + Fumarate in the cytosol. Argininosuccinate lyase (EC 4.3.2.1), encoded by WP_006904305.1 or WP_040827235.1.
- L-Arginine + H+ → Agmatine + CO2 in the cytosol. Arginine decarboxylase (EC 4.1.1.19), encoded by WP_006902785.1.
- Agmatine + H2O → Putrescine + Urea in the cytosol. Agmatinase (EC 3.5.3.11), encoded by WP_006902787.1 or WP_006904167.1 or WP_040826690.1.
- 2-Oxoglutarate + Putrescine → 4-Aminobutanal + L-Glutamate in the cytosol. Putrescine Transaminase (EC 2.6.1.82), encoded by WP_006902795.1 or WP_006903020.1.
- 4-Aminobutanal + H2O + NAD+ → 4-Aminobutanoate + 2 H+ + NADH in the cytosol. Aminobutyraldehyde dehydrogenase (EC 1.2.1.3), encoded by WP_006903591.1.
- 4-Aminobutanoate + 2-Oxoglutarate → L-Glutamate + Succinic semialdehyde in the cytosol. 4-aminobutyrate transaminase (EC 2.6.1.19), encoded by WP_006902795.1 or WP_006902888.1.
- Acetyl-CoA + L-Glutamate → N-Acetyl-L-glutamate + CoA + H+ in the cytosol. N-acetylglutamate synthase (EC 2.3.1.1), encoded by WP_006904311.1.
- N-Acetyl-L-glutamate + ATP → N-Acetyl-L-glutamyl 5-phosphate + ADP in the cytosol. Acetylglutamate kinase (EC 2.7.2.8), encoded by WP_006904310.1.
- N-Acetyl-L-glutamate 5-semialdehyde + NADP+ + Phosphate ⇌ N-Acetyl-L-glutamyl 5-phosphate + H+ + NADPH in the cytosol. N-acetyl-g-glutamyl-phosphate reductase (EC 1.2.1.38), encoded by WP_006904312.1.
- N2-Acetyl-L-ornithine + 2-Oxoglutarate ⇌ N-Acetyl-L-glutamate 5-semialdehyde + L-Glutamate in the cytosol. Acetylornithine transaminase (EC 2.6.1.11), encoded by WP_006904309.1.
- N-Acetyl-L-glutamate 5-semialdehyde + H2O → Acetate + L-Glutamate 5-semialdehyde in the cytosol. N-acetylornithine deacetylase, encoded by WP_083855453.1.
- L-Glutamate 5-semialdehyde → 1-Pyrroline-5-carboxylate + H+ + H2O in the cytosol. L-glutamate 5-semialdehyde dehydratase (spontaneous), spontaneous (no gene).
- 1-Pyrroline-5-carboxylate + 2 H2O + NAD+ → L-Glutamate + H+ + NADH in the cytosol. 1-pyrroline-5-carboxylate dehydrogenase (EC 1.5.1.12), encoded by WP_006902885.1.
- L-Glutamate + 2-keto-4-methylthiobutyrate → 2-Oxoglutarate + L-Methionine in the cytosol. 2-keto-4-methylthiobutyrate transamination (EC 2.6.1.5, 2.6.1.57), encoded by WP_006903341.1.
- 2-Oxoglutarate + Ornithine → L-Glutamate + L-Glutamate 5-semialdehyde in the cytosol. Ornithine transaminase (EC 2.6.1.13), encoded by WP_006903020.1 or WP_006904309.1.
- 1-Pyrroline-5-carboxylate + 2 H+ + NADPH → NADP+ + L-Proline in the cytosol. Pyrroline-5-carboxylate reductase (EC 1.5.1.2), encoded by WP_006903697.1.
- H+ + NADH + Succinic semialdehyde ⇌ Gamma-hydroxybutyrate + NAD+ in the cytosol. Gamma-hydroxybutyrate dehydrogenase (NADH) (EC 1.1.1.61), no gene assigned.
- H2O + NAD+ + Succinic semialdehyde → 2 H+ + NADH + Succinate in the cytosol. Succinate-semialdehyde dehydrogenase (NAD) (EC 1.2.1.24), encoded by WP_006903324.1.
- H2O + NADP+ + Succinic semialdehyde → 2 H+ + NADPH + Succinate in the cytosol. Succinate-semialdehyde dehydrogenase (NADP) (EC 1.2.1.79), encoded by WP_006903324.1.
- S-Adenosylmethioninamine + Putrescine → 5-Methylthioadenosine + H+ + Spermidine in the cytosol. Spermidine synthase (EC 2.5.1.16), encoded by WP_006902786.1 or WP_006902909.1.
- 5-Methylthioadenosine + Phosphate → Adenine + 5-Methylthio-5-deoxy-D-ribose 1-phosphate in the cytosol. 5  methylthioadenosine phosphorylase (EC 2.4.2.28), encoded by WP_006904852.1.
- 5-Methylthio-5-deoxy-D-ribose 1-phosphate ⇌ 5-Methylthio-5-deoxy-D-ribulose 1-phosphate in the cytosol. 5-methylthioribose-1-phosphate isomerase (EC 5.3.1.23), encoded by WP_006903033.1.
- 5-Methylthio-5-deoxy-D-ribulose 1-phosphate → H2O + 2,3-diketo-5-methylthio-1-phosphopentane in the cytosol. 5-Methylthio-5-deoxy-D-ribulose 1-phosphate dehydratase (EC 4.2.1.109), no gene assigned.
- 3 H2O + 2 NAD+ + 2,3-diketo-5-methylthio-1-phosphopentane → Formate + 4 H+ + 2 NADH + Phosphate + 2-keto-4-methylthiobutyrate in the cytosol. 2,3-diketo-5-methylthio-1-phosphopentane degradation reaction, no gene assigned.
- Ornithine → Ammonium + L-Proline in the cytosol. Ornithine cyclodeaminase (EC 4.3.1.12), encoded by WP_006904232.1.
- S-Adenosyl-L-methionine + H+ → S-Adenosylmethioninamine + CO2 in the cytosol. Adenosylmethionine decarboxylase (EC 4.1.1.50), encoded by WP_006904850.1.
- H2O + L-Prolinylglycine → Glycine + L-Proline in the cytosol. Aminopeptidase (pro-gly), encoded by WP_006904882.1.
- 2 ATP + L-Glutamine + H2O + Bicarbonate → 2 ADP + Carbamoyl phosphate + L-Glutamate + 2 H+ + Phosphate in the cytosol. Carbamoyl-phosphate synthase (glutamine-hydrolysing) (EC 6.3.5.5), encoded by WP_006903097.1 or (WP_006903097.1 and WP_006903098.1).